A KEGG organism pathway
Organism: Salmonella enterica subsp. enterica serovar Enteritidis EC20090193 (Prokaryotes > Bacteria > Enterobacteria > Salmonella)
Derived from the reference map by orthology, which does not show that the pathway is active here.

Reaction sequence 1
Step 1: Phosphoenolpyruvate + CO2 => Oxaloacetate. Orthophosphate + Oxaloacetate <=> H2O + Phosphoenolpyruvate + CO2 (R00345, EC 4.1.1.31). Catalysed by phosphoenolpyruvate carboxylase: AU37_20245.
Step 2: Oxaloacetate => (S)-Malate. (S)-Malate + NAD+ <=> Oxaloacetate + NADH + H+ (R00342, EC 1.1.1.37). Catalysed by malate dehydrogenase: AU37_16465.

Reaction sequence 2 (genes listed for only part of it)
Step 1: CO2 + D-Ribulose 1,5-bisphosphate => 3-Phospho-D-glycerate. Reaction R00024. No gene is listed for this step.
Step 2: 3-Phospho-D-glycerate => 3-Phospho-D-glyceroyl phosphate. ATP + 3-Phospho-D-glycerate <=> ADP + 3-Phospho-D-glyceroyl phosphate (R01512, EC 2.7.2.3). Catalysed by phosphoglycerate kinase: AU37_14810.
Step 3: 3-Phospho-D-glyceroyl phosphate => D-Glyceraldehyde 3-phosphate. D-Glyceraldehyde 3-phosphate + Orthophosphate + NAD+ <=> 3-Phospho-D-glyceroyl phosphate + NADH + H+ (R01061, EC 1.2.1.12). Catalysed by glyceraldehyde 3-phosphate dehydrogenase (phosphorylating): AU37_09130.
Step 4: D-Glyceraldehyde 3-phosphate <=> Glycerone phosphate (R01015, EC 5.3.1.1). Catalysed by triosephosphate isomerase (TIM): AU37_20025.
Step 5: D-Glyceraldehyde 3-phosphate + Glycerone phosphate => D-Fructose 1,6-bisphosphate. D-Fructose 1,6-bisphosphate <=> Glycerone phosphate + D-Glyceraldehyde 3-phosphate (R01068, EC 4.1.2.13). Catalysed by fructose-bisphosphate aldolase, class II: AU37_14805; fructose-bisphosphate aldolase, class I: AU37_10795.
Step 6: D-Fructose 1,6-bisphosphate => D-Fructose 6-phosphate. D-Fructose 1,6-bisphosphate + H2O <=> D-Fructose 6-phosphate + Orthophosphate (R00762, EC 3.1.3.11). Catalysed by fructose-1,6-bisphosphatase II: AU37_20045; fructose-1,6-bisphosphatase I: AU37_21620.
Step 7: D-Fructose 6-phosphate + D-Glyceraldehyde 3-phosphate <=> D-Erythrose 4-phosphate + D-Xylulose 5-phosphate (R01067, EC 2.2.1.1). Catalysed by transketolase: AU37_11750, AU37_11755, AU37_12455, AU37_14845.
Step 8: D-Erythrose 4-phosphate + Glycerone phosphate => Sedoheptulose 1,7-bisphosphate. Sedoheptulose 1,7-bisphosphate <=> Glycerone phosphate + D-Erythrose 4-phosphate (R01829, EC 4.1.2.13). Catalysed by fructose-bisphosphate aldolase, class II: AU37_14805; fructose-bisphosphate aldolase, class I: AU37_10795.
Step 9: From the product of step 7: D-Erythrose 4-phosphate + D-Fructose 6-phosphate => Sedoheptulose 7-phosphate + D-Glyceraldehyde 3-phosphate. Sedoheptulose 7-phosphate + D-Glyceraldehyde 3-phosphate <=> D-Erythrose 4-phosphate + D-Fructose 6-phosphate (R08575, EC 2.2.1.2). Catalysed by transaldolase: AU37_00025, AU37_12450.
Step 10: From the product of step 8: Sedoheptulose 1,7-bisphosphate => Sedoheptulose 7-phosphate. Reaction R01845. No gene is listed for this step.
Step 11: Sedoheptulose 7-phosphate + D-Glyceraldehyde 3-phosphate <=> D-Ribose 5-phosphate + D-Xylulose 5-phosphate (R01641, EC 2.2.1.1). Catalysed by transketolase: AU37_11750, AU37_11755, AU37_12455, AU37_14845.
Step 12: D-Ribose 5-phosphate <=> D-Ribulose 5-phosphate (R01056, EC 5.3.1.6). Catalysed by ribose 5-phosphate isomerase A: AU37_14780.
Step 13: From the product of step 11: D-Xylulose 5-phosphate => D-Ribulose 5-phosphate. D-Ribulose 5-phosphate <=> D-Xylulose 5-phosphate (R01529, EC 5.1.3.1). Catalysed by ribulose-phosphate 3-epimerase: AU37_17075, AU37_20020.
Step 14: D-Ribulose 5-phosphate => D-Ribulose 1,5-bisphosphate. ATP + D-Ribulose 5-phosphate <=> ADP + D-Ribulose 1,5-bisphosphate (R01523, EC 2.7.1.19). Catalysed by phosphoribulokinase: AU37_16985.

Further reactions
Oxaloacetate => Phosphoenolpyruvate. ATP + Oxaloacetate <=> ADP + Phosphoenolpyruvate + CO2 (R00341, EC 4.1.1.49). Catalysed by phosphoenolpyruvate carboxykinase (ATP): AU37_17160.
(S)-Malate <=> Pyruvate + CO2. (S)-Malate + NADP+ <=> Pyruvate + CO2 + NADPH + H+ (R00216, EC 1.1.1.40). Catalysed by malate dehydrogenase (oxaloacetate-decarboxylating)(NADP+): AU37_12445.

This pathway is Carbon fixation in photosynthetic organisms - Salmonella enterica subsp. enterica serovar Enteritidis EC20090193.
KEGG pathway seno00710
Class: Metabolism > Energy metabolism

Modules complete in this genome
CAM (Crassulacean acid metabolism), dark (M00168)
